Pathway: Glycerolipid metabolism - Nitrosospira multiformis
KEGG pathway nmu00561
Organism: Nitrosospira multiformis (Prokaryotes > Bacteria > Betaproteobacteria > Nitrosospira)
The steps and any description are KEGG's general ones. This genome's genes are matched to them by orthology.
Class: Metabolism > Lipid metabolism

Acylglycerol degradation (module M00098, partly present):
(1) Triacylglycerol => 1,2-Diacyl-sn-glycerol. Triacylglycerol + H2O <=> 1,2-Diacyl-sn-glycerol + Fatty acid (R02250, EC 3.1.1.3). Catalysed by triacylglycerol lipase: Nmul_A0873.
(2) 1,2-Diacyl-sn-glycerol => 1-Acylglycerol. 1,2-Diacyl-sn-glycerol + H2O <=> 1-Acylglycerol + Fatty acid (R02687, EC 3.1.1.3). Catalysed by triacylglycerol lipase: Nmul_A0873.
(3) 1-Acylglycerol => Glycerol. Reaction R01351. No gene is listed for this step.

Further reactions:
1-Acyl-sn-glycerol 3-phosphate => Phosphatidate. Phosphatidate + CoA <=> 1-Acyl-sn-glycerol 3-phosphate + Acyl-CoA (R02241, EC 2.3.1.51). Catalysed by 1-acyl-sn-glycerol-3-phosphate acyltransferase: Nmul_A0207, Nmul_A0548.
Acyl phosphate + sn-Glycerol 3-phosphate => 1-Acyl-sn-glycerol 3-phosphate. Acyl phosphate + sn-Glycerol 3-phosphate <=> 1-Acyl-sn-glycerol 3-phosphate + Orthophosphate (R12241, EC 2.3.1.275). Catalysed by acyl phosphate:glycerol-3-phosphate acyltransferase: Nmul_A2062.
Glycerone => Glycerone phosphate. ATP + Glycerone <=> ADP + Glycerone phosphate (R01011, EC 2.7.1.29). Catalysed by glycerone kinase: Nmul_A2726.
D-Glycerate => 2-Phospho-D-glycerate. D-Glycerate + ATP <=> 2-Phospho-D-glycerate + ADP (R08572, EC 2.7.1.165). Catalysed by glycerate 2-kinase: Nmul_A2230.
Acyl-[acyl-carrier protein] => Acyl phosphate. Acyl-[acyl-carrier protein] + Orthophosphate <=> Acyl phosphate + Acyl-carrier protein (R12240, EC 2.3.1.274). Catalysed by phosphate acyltransferase: Nmul_A1071.
